Organism: Tarenaya hassleriana
Source: MapMan bin assignment (PLAZA 5.0)

Genes assigned to this bin (1):
- THA.LOC104811357

MapMan bin: RNA biosynthesis > RNA polymerase II-dependent transcription > transcription elongation > ELONGATOR transcription elongation complex > component ELP2
Identifier: 15.3.5.2.2
Parent bin: RNA biosynthesis > RNA polymerase II-dependent transcription > transcription elongation > ELONGATOR transcription elongation complex
